Pathway: Carbon fixation in photosynthetic organisms - Trichormus variabilis
KEGG pathway ava00710
Organism: Trichormus variabilis (Prokaryotes > Bacteria > Cyanobacteriota > Trichormus)
Genes are placed on KEGG's reference pathway by orthology. The organism may not use every step.
Class: Metabolism > Energy metabolism

[Reductive pentose phosphate cycle (Calvin cycle) (module M00165, complete in this genome)]
Step 1: CO2 + D-Ribulose 1,5-bisphosphate => 3-Phospho-D-glycerate. D-Ribulose 1,5-bisphosphate + CO2 + H2O <=> 2 3-Phospho-D-glycerate (R00024, EC 4.1.1.39). Catalysed by ribulose-bisphosphate carboxylase large chain: Ava_3907; ribulose-bisphosphate carboxylase small chain: Ava_3905.
Step 2: 3-Phospho-D-glycerate => 3-Phospho-D-glyceroyl phosphate. ATP + 3-Phospho-D-glycerate <=> ADP + 3-Phospho-D-glyceroyl phosphate (R01512, EC 2.7.2.3). Catalysed by phosphoglycerate kinase: Ava_0772.
Step 3: 3-Phospho-D-glyceroyl phosphate => D-Glyceraldehyde 3-phosphate. D-Glyceraldehyde 3-phosphate + Orthophosphate + NAD+ <=> 3-Phospho-D-glyceroyl phosphate + NADH + H+ (R01061, EC 1.2.1.12, 1.2.1.59). Catalysed by glyceraldehyde 3-phosphate dehydrogenase (phosphorylating): Ava_0495; glyceraldehyde-3-phosphate dehydrogenase (NAD(P)+) (phosphorylating): Ava_2318. Alternatively: D-Glyceraldehyde 3-phosphate + Orthophosphate + NADP+ <=> 3-Phospho-D-glyceroyl phosphate + NADPH + H+ (R01063, EC 1.2.1.59). Catalysed by glyceraldehyde-3-phosphate dehydrogenase (NAD(P)+) (phosphorylating): Ava_2318.
Step 4: D-Glyceraldehyde 3-phosphate <=> Glycerone phosphate (R01015, EC 5.3.1.1). Catalysed by triosephosphate isomerase (TIM): Ava_3290.
Step 5: D-Glyceraldehyde 3-phosphate + Glycerone phosphate => D-Fructose 1,6-bisphosphate. D-Fructose 1,6-bisphosphate <=> Glycerone phosphate + D-Glyceraldehyde 3-phosphate (R01068, EC 4.1.2.13). Catalysed by fructose-bisphosphate aldolase, class II: Ava_2492; fructose-bisphosphate aldolase, class I: Ava_1590.
Step 6: D-Fructose 1,6-bisphosphate => D-Fructose 6-phosphate. D-Fructose 1,6-bisphosphate + H2O <=> D-Fructose 6-phosphate + Orthophosphate (R00762, EC 3.1.3.11). Catalysed by fructose-1,6-bisphosphatase I: Ava_1680; fructose-1,6-bisphosphatase II / sedoheptulose-1,7-bisphosphatase: Ava_3697.
Step 7: D-Fructose 6-phosphate + D-Glyceraldehyde 3-phosphate <=> D-Erythrose 4-phosphate + D-Xylulose 5-phosphate (R01067, EC 2.2.1.1). Catalysed by transketolase: Ava_3645, Ava_1655.
Step 8: D-Erythrose 4-phosphate + Glycerone phosphate => Sedoheptulose 1,7-bisphosphate. Sedoheptulose 1,7-bisphosphate <=> Glycerone phosphate + D-Erythrose 4-phosphate (R01829, EC 4.1.2.13). Catalysed by fructose-bisphosphate aldolase, class II: Ava_2492; fructose-bisphosphate aldolase, class I: Ava_1590.
Step 9: From the product of step 7: D-Erythrose 4-phosphate + D-Fructose 6-phosphate => Sedoheptulose 7-phosphate + D-Glyceraldehyde 3-phosphate. Sedoheptulose 7-phosphate + D-Glyceraldehyde 3-phosphate <=> D-Erythrose 4-phosphate + D-Fructose 6-phosphate (R08575, EC 2.2.1.2). Catalysed by transaldolase: Ava_1681, Ava_0493.
Step 10: From the product of step 8: Sedoheptulose 1,7-bisphosphate => Sedoheptulose 7-phosphate. Sedoheptulose 1,7-bisphosphate + H2O <=> Sedoheptulose 7-phosphate + Orthophosphate (R01845, EC 3.1.3.11, 3.1.3.37). Catalysed by fructose-1,6-bisphosphatase II / sedoheptulose-1,7-bisphosphatase: Ava_3697.
Step 11: Sedoheptulose 7-phosphate + D-Glyceraldehyde 3-phosphate <=> D-Ribose 5-phosphate + D-Xylulose 5-phosphate (R01641, EC 2.2.1.1). Catalysed by transketolase: Ava_3645, Ava_1655.
Step 12: D-Ribose 5-phosphate <=> D-Ribulose 5-phosphate (R01056, EC 5.3.1.6). Catalysed by ribose 5-phosphate isomerase A: Ava_4491.
Step 13: From the product of step 11: D-Xylulose 5-phosphate => D-Ribulose 5-phosphate. D-Ribulose 5-phosphate <=> D-Xylulose 5-phosphate (R01529, EC 5.1.3.1). Catalysed by ribulose-phosphate 3-epimerase: Ava_4675.
Step 14: D-Ribulose 5-phosphate => D-Ribulose 1,5-bisphosphate. ATP + D-Ribulose 5-phosphate <=> ADP + D-Ribulose 1,5-bisphosphate (R01523, EC 2.7.1.19). Catalysed by phosphoribulokinase: Ava_0169, Ava_0781.

[CAM (Crassulacean acid metabolism), dark (module M00168, complete in this genome)]
Step 1: Phosphoenolpyruvate + CO2 => Oxaloacetate. Orthophosphate + Oxaloacetate <=> H2O + Phosphoenolpyruvate + CO2 (R00345, EC 4.1.1.31). Catalysed by phosphoenolpyruvate carboxylase: Ava_2134.
Step 2: Oxaloacetate => (S)-Malate. (S)-Malate + NAD+ <=> Oxaloacetate + NADH + H+ (R00342, EC 1.1.1.37). Catalysed by malate dehydrogenase: Ava_1273.

[Modules complete in this genome]
CAM (Crassulacean acid metabolism), dark (M00168)
Reductive pentose phosphate cycle (Calvin cycle) (M00165)
